Tetrahydrofolate biosynthesis in Tamaricihabitans halophyticus

Class: Cofactor biosynthesis. Proteins placed by automatic annotation (unreviewed entries).

Sub-pathway: 2-amino-4-hydroxy-6-hydroxymethyl-7,8-dihydropteridine diphosphate from 7,8-dihydroneopterin triphosphate
Step 3 of 4: dihydroneopterin aldolase (EC 4.1.2.25). Genes: EV191_101676 (A0A4R2R1Y5)
  7,8-dihydroneopterin = 6-hydroxymethyl-7,8-dihydropterin + glycolaldehyde [RHEA:10540]
Step 4 of 4: 2-amino-4-hydroxy-6-hydroxymethyldihydropteridine diphosphokinase (EC 2.7.6.3). Genes: EV191_101675 (A0A4R2R4M9)
  6-hydroxymethyl-7,8-dihydropterin + ATP = (7,8-dihydropterin-6-yl)methyl diphosphate + AMP + H(+) [RHEA:11412]

Sub-pathway: 7,8-dihydrofolate from 2-amino-4-hydroxy-6-hydroxymethyl-7,8-dihydropteridine diphosphate and 4-aminobenzoate
Step 1 of 2: dihydropteroate synthase (EC 2.5.1.15). Genes: EV191_101677 (A0A4R2RAJ9)
  (7,8-dihydropterin-6-yl)methyl diphosphate + 4-aminobenzoate = 7,8-dihydropteroate + diphosphate [RHEA:19949]

Not placed at a step:
Other members. Genes: EV191_101398 (A0A4R2RAL1), EV191_12270 (A0A4V2SRL5)
